Oxidative phosphorylation - Kineococcus sp. DHX-1
KEGG pathway kih00190
Organism: Kineococcus sp. DHX-1
Projected from a reference pathway through KEGG orthologs, so not all of it need apply to this organism.
Only part of this genome's gene assignments is listed here.
Class: Metabolism > Energy metabolism

[Genes]
- atpA (ACFEMC_13365): F-type H+/Na+-transporting ATPase subunit alpha [K02111; EC 7.1.2.2, 7.2.2.1]
- atpD (ACFEMC_13355): F-type H+/Na+-transporting ATPase subunit beta [K02112; EC 7.1.2.2, 7.2.2.1]

[Modules complete in this genome]
- F-type ATPase, prokaryotes and chloroplasts (M00157)
